Propanoyl-CoA degradation in Pseudodonghicola xiamenensis

Class: Metabolic intermediate metabolism. Proteins placed by automatic annotation (unreviewed entries).

Sub-pathway: succinyl-CoA from propanoyl-CoA
Step 1 of 3: propionyl-CoA carboxylase (EC 6.4.1.3). Genes: pccA (GCM10010961_36060, A0A8J3MDZ4)
  propanoyl-CoA + hydrogencarbonate + ATP = (S)-methylmalonyl-CoA + ADP + phosphate + H(+) [RHEA:23720]
